St6galnac5
Organism: Mus musculus (translated from human by orthology)
Identifier: Q6GTI0

Regulation collected from pathway and interaction resources:
- Ar (Androgen receptor) regulates transcription of St6galnac5 [HTRIdb; PMID 20610535]
- E2f4 (Transcription factor E2F4) regulates transcription of St6galnac5 [HTRIdb; PMID 17531812]